Glycolysis / Gluconeogenesis - Sphaerochaeta globosa
KEGG pathway sbu00010
Organism: Sphaerochaeta globosa (Prokaryotes > Bacteria > Spirochaetota > Sphaerochaeta)
Derived from the reference map by orthology, which does not show that the pathway is active here.
Class: Metabolism > Carbohydrate metabolism

Glycolysis is the process of converting glucose into pyruvate and generating small amounts of ATP (energy) and NADH (reducing power). It is a central pathway that produces important precursor metabolites: six-carbon compounds of glucose-6P and fructose-6P and three-carbon compounds of glycerone-P, glyceraldehyde-3P, glycerate-3P, phosphoenolpyruvate, and pyruvate. Acetyl-CoA, another important precursor metabolite, is produced by oxidative decarboxylation of pyruvate. When the enzyme genes of this pathway are examined in completely sequenced genomes, the reaction steps of three-carbon compounds from glycerone-P to pyruvate form a conserved core module, which is found in almost all organisms and which sometimes contains operon structures in bacterial genomes. Gluconeogenesis is a synthesis pathway of glucose from noncarbohydrate precursors. It is essentially a reversal of glycolysis with minor variations of alternative paths.

Glycolysis (Embden-Meyerhof pathway), glucose => pyruvate (module M00001, complete in this genome):
(1) alpha-D-Glucose => alpha-D-Glucose 6-phosphate. ATP + alpha-D-Glucose <=> ADP + alpha-D-Glucose 6-phosphate (R01786, EC 2.7.1.1, 2.7.1.2). Catalysed by hexokinase: SpiBuddy_2075; glucokinase: SpiBuddy_0977.
(2) alpha-D-Glucose 6-phosphate <=> D-Fructose 6-phosphate (R13199, EC 5.3.1.9). Catalysed by glucose-6-phosphate isomerase: SpiBuddy_0578, SpiBuddy_2906.
(3) D-Fructose 6-phosphate => D-Fructose 1,6-bisphosphate. ATP + D-Fructose 6-phosphate <=> ADP + D-Fructose 1,6-bisphosphate (R00756, EC 2.7.1.11). Catalysed by 6-phosphofructokinase 1: SpiBuddy_2912; ATP-dependent phosphofructokinase / diphosphate-dependent phosphofructokinase: SpiBuddy_0581.
(4) D-Fructose 1,6-bisphosphate <=> Glycerone phosphate + D-Glyceraldehyde 3-phosphate (R01068, EC 4.1.2.13). Catalysed by fructose-bisphosphate aldolase, class II: SpiBuddy_0583, SpiBuddy_1890.
(5) Glycerone phosphate <=> D-Glyceraldehyde 3-phosphate. D-Glyceraldehyde 3-phosphate <=> Glycerone phosphate (R01015, EC 5.3.1.1). Catalysed by triosephosphate isomerase (TIM): SpiBuddy_0574, SpiBuddy_1434.
(6) D-Glyceraldehyde 3-phosphate <=> 3-Phospho-D-glyceroyl phosphate. D-Glyceraldehyde 3-phosphate + Orthophosphate + NAD+ <=> 3-Phospho-D-glyceroyl phosphate + NADH + H+ (R01061, EC 1.2.1.12). Catalysed by glyceraldehyde 3-phosphate dehydrogenase (phosphorylating): SpiBuddy_1436.
(7) 3-Phospho-D-glyceroyl phosphate <=> 3-Phospho-D-glycerate. ATP + 3-Phospho-D-glycerate <=> ADP + 3-Phospho-D-glyceroyl phosphate (R01512, EC 2.7.2.3). Catalysed by phosphoglycerate kinase: SpiBuddy_1435.
(8) 3-Phospho-D-glycerate <=> 2-Phospho-D-glycerate. 2-Phospho-D-glycerate <=> 3-Phospho-D-glycerate (R01518, EC 5.4.2.12). Catalysed by 2,3-bisphosphoglycerate-independent phosphoglycerate mutase: SpiBuddy_0025.
(9) 2-Phospho-D-glycerate <=> Phosphoenolpyruvate. 2-Phospho-D-glycerate <=> Phosphoenolpyruvate + H2O (R00658, EC 4.2.1.11). Catalysed by enolase 1/2/3: SpiBuddy_2247.
(10) Phosphoenolpyruvate => Pyruvate. ATP + Pyruvate <=> ADP + Phosphoenolpyruvate (R00200, EC 2.7.1.40). Catalysed by pyruvate kinase: SpiBuddy_2758.

Pyruvate oxidation, pyruvate => acetyl-CoA (module M00307, complete in this genome):
(1) Pyruvate + Thiamin diphosphate => 2-(alpha-Hydroxyethyl)thiamine diphosphate. Pyruvate + Thiamin diphosphate <=> 2-(alpha-Hydroxyethyl)thiamine diphosphate + CO2 (R00014, EC 1.2.4.1). Catalysed by pyruvate dehydrogenase E1 component: SpiBuddy_2478.
(2) 2-(alpha-Hydroxyethyl)thiamine diphosphate + Enzyme N6-(lipoyl)lysine <=> [Dihydrolipoyllysine-residue acetyltransferase] S-acetyldihydrolipoyllysine + Thiamin diphosphate (R03270, EC 1.2.4.1). Catalysed by pyruvate dehydrogenase E1 component: SpiBuddy_2478.
(3) [Dihydrolipoyllysine-residue acetyltransferase] S-acetyldihydrolipoyllysine <=> Acetyl-CoA + Enzyme N6-(dihydrolipoyl)lysine. Acetyl-CoA + Enzyme N6-(dihydrolipoyl)lysine <=> CoA + [Dihydrolipoyllysine-residue acetyltransferase] S-acetyldihydrolipoyllysine (R02569, EC 2.3.1.12). Catalysed by pyruvate dehydrogenase E2 component (dihydrolipoyllysine-residue acetyltransferase): SpiBuddy_2226, SpiBuddy_2477.
- Alternative to steps 1-3: Pyruvate => Acetyl-CoA. Pyruvate + CoA + NAD+ <=> Acetyl-CoA + CO2 + NADH + H+ (R00209, EC 1.2.1.104). Catalysed by pyruvate dehydrogenase E1 component: SpiBuddy_2478; dihydrolipoyl dehydrogenase: SpiBuddy_2225, SpiBuddy_2476; pyruvate dehydrogenase E2 component (dihydrolipoyllysine-residue acetyltransferase): SpiBuddy_2226, SpiBuddy_2477. Alternatively: 2 Reduced ferredoxin + Acetyl-CoA + CO2 + 2 H+ <=> 2 Oxidized ferredoxin + Pyruvate + CoA (R01196, EC 1.2.7.1). Catalysed by pyruvate-ferredoxin/flavodoxin oxidoreductase: SpiBuddy_0064. Alternatively: Pyruvate + CoA + Oxidized flavodoxin <=> Acetyl-CoA + CO2 + Reduced flavodoxin (R10866, EC 1.2.8.1). Catalysed by pyruvate-ferredoxin/flavodoxin oxidoreductase: SpiBuddy_0064.
(4) Enzyme N6-(dihydrolipoyl)lysine <=> Enzyme N6-(lipoyl)lysine. Enzyme N6-(dihydrolipoyl)lysine + NAD+ <=> Enzyme N6-(lipoyl)lysine + NADH + H+ (R07618, EC 1.8.1.4). Catalysed by dihydrolipoyl dehydrogenase: SpiBuddy_2225, SpiBuddy_2476.

Gluconeogenesis, oxaloacetate => fructose-6P (module M00003, partly present):
(1) Oxaloacetate => Phosphoenolpyruvate. GTP + Oxaloacetate <=> GDP + Phosphoenolpyruvate + CO2 (R00431, EC 4.1.1.32). Catalysed by phosphoenolpyruvate carboxykinase (GTP): SpiBuddy_2721. Alternatively: ITP + Oxaloacetate <=> IDP + Phosphoenolpyruvate + CO2 (R00726, EC 4.1.1.32). Catalysed by phosphoenolpyruvate carboxykinase (GTP): SpiBuddy_2721.
(2) Phosphoenolpyruvate <=> 2-Phospho-D-glycerate. Reaction R00658 (SpiBuddy_2247), as in step 9 of module M00001.
(3) 2-Phospho-D-glycerate <=> 3-Phospho-D-glycerate. Reaction R01518 (SpiBuddy_0025), as in step 8 of module M00001.
(4) 3-Phospho-D-glycerate <=> 3-Phospho-D-glyceroyl phosphate. Reaction R01512 (SpiBuddy_1435), as in step 7 of module M00001.
(5) 3-Phospho-D-glyceroyl phosphate <=> D-Glyceraldehyde 3-phosphate. Reaction R01061 (SpiBuddy_1436), as in step 6 of module M00001.
(6) D-Glyceraldehyde 3-phosphate <=> Glycerone phosphate. Reaction R01015 (SpiBuddy_0574, SpiBuddy_1434), as in step 5 of module M00001.
(7) Glycerone phosphate + D-Glyceraldehyde 3-phosphate <=> D-Fructose 1,6-bisphosphate. Reaction R01068 (SpiBuddy_0583, SpiBuddy_1890), as in step 4 of module M00001.
(8) D-Fructose 1,6-bisphosphate => D-Fructose 6-phosphate. Reaction R00762. No gene is listed for this step.

Further reactions:
- alpha-D-Glucose <=> beta-D-Glucose (R01602, EC 5.1.3.3). Catalysed by aldose 1-epimerase: SpiBuddy_1932, SpiBuddy_2648.
- beta-D-Glucose => beta-D-Glucose 6-phosphate. ATP + beta-D-Glucose <=> ADP + beta-D-Glucose 6-phosphate (R01600, EC 2.7.1.1, 2.7.1.2). Catalysed by hexokinase: SpiBuddy_2075; glucokinase: SpiBuddy_0977.
- alpha-D-Glucose 6-phosphate <=> beta-D-Glucose 6-phosphate (R02739, EC 5.3.1.9). Catalysed by glucose-6-phosphate isomerase: SpiBuddy_0578, SpiBuddy_2906.
- alpha-D-Glucose 6-phosphate <=> beta-D-Fructose 6-phosphate (R02740, EC 5.3.1.9). Catalysed by glucose-6-phosphate isomerase: SpiBuddy_0578, SpiBuddy_2906.
- D-Fructose 6-phosphate <=> D-Fructose 1,6-bisphosphate. Diphosphate + D-Fructose 6-phosphate <=> Orthophosphate + D-Fructose 1,6-bisphosphate (R00764, EC 2.7.1.90). Catalysed by diphosphate-dependent phosphofructokinase: SpiBuddy_1761; ATP-dependent phosphofructokinase / diphosphate-dependent phosphofructokinase: SpiBuddy_0581.
- Pyruvate <=> Phosphoenolpyruvate. ATP + Pyruvate + Orthophosphate <=> AMP + Phosphoenolpyruvate + Diphosphate (R00206, EC 2.7.9.1). Catalysed by pyruvate, orthophosphate dikinase: SpiBuddy_1290.
- Acetaldehyde <=> Acetate. Acetaldehyde + NAD+ + H2O <=> Acetate + NADH + H+ (R00710, EC 1.2.1.3). Catalysed by aldehyde dehydrogenase (NAD+): SpiBuddy_1246.
- Ethanol <=> Acetaldehyde. Ethanol + NADP+ <=> Acetaldehyde + NADPH + H+ (R00746, EC 1.1.1.2). Catalysed by alcohol dehydrogenase (NADP+): SpiBuddy_2214.
- Ethanol <=> Acetaldehyde. Ethanol + NAD+ <=> Acetaldehyde + NADH + H+ (R00754, EC 1.1.1.1). Catalysed by acetaldehyde dehydrogenase / alcohol dehydrogenase: SpiBuddy_0965.
- D-Glucose 1-phosphate => alpha-D-Glucose. D-Glucose 1-phosphate + H2O <=> alpha-D-Glucose + Orthophosphate (R00947, EC 3.1.3.10). Catalysed by glucose-1-phosphatase: SpiBuddy_0947, SpiBuddy_1169, SpiBuddy_2139.
- D-Glucose 1-phosphate <=> alpha-D-Glucose 6-phosphate (R00959, EC 5.4.2.2). Catalysed by phosphoglucomutase: SpiBuddy_1993.

Modules complete in this genome:
- Glycolysis, core module involving three-carbon compounds (M00002)
- Glycolysis (Embden-Meyerhof pathway), glucose => pyruvate (M00001)
- Pyruvate oxidation, pyruvate => acetyl-CoA (M00307)
